# Cellular respiration > oxidative phosphorylation > cytochrome c reductase complex

Organism: Oryza sativa Kitaake
Source: MapMan bin assignment (PLAZA 5.0)

Cellular respiration > oxidative phosphorylation > cytochrome c reductase complex > component cytochrome c1 (2):
- OsKitaake05g105200
- OsKitaake01g462600

Cellular respiration > oxidative phosphorylation > cytochrome c reductase complex > peptidase component MPP heterodimer (6):
OsKitaake01g485400 OsKitaake01g318200 OsKitaake01g299200 OsKitaake05g232600 OsKitaake03g086800 OsKitaake01g065900

Cellular respiration > oxidative phosphorylation > cytochrome c reductase complex > Rieske iron-sulphur component UCR1 (2):
OsKitaake02g189200, OsKitaake04g112000

Cellular respiration > oxidative phosphorylation > cytochrome c reductase complex > component QCR6 (2):
- OsKitaake02g199600
- OsKitaake11g042600

Cellular respiration > oxidative phosphorylation > cytochrome c reductase complex > component QCR7 (3):
- OsKitaake03g382700
- OsKitaake07g067400
- OsKitaake08g083500

Cellular respiration > oxidative phosphorylation > cytochrome c reductase complex > component QCR8 (1):
OsKitaake06g053800

Cellular respiration > oxidative phosphorylation > cytochrome c reductase complex > component QCR9 (1):
- OsKitaake05g153800

Cellular respiration > oxidative phosphorylation > cytochrome c reductase complex > component QCR10 (1):
OsKitaake07g274750

Identifier: 2.4.3
Parent bin: Cellular respiration > oxidative phosphorylation
Child terms with annotated genes: Cellular respiration > oxidative phosphorylation > cytochrome c reductase complex > component cytochrome c1 (2); Cellular respiration > oxidative phosphorylation > cytochrome c reductase complex > peptidase component MPP heterodimer (6); Cellular respiration > oxidative phosphorylation > cytochrome c reductase complex > Rieske iron-sulphur component UCR1 (2); Cellular respiration > oxidative phosphorylation > cytochrome c reductase complex > component QCR6 (2); Cellular respiration > oxidative phosphorylation > cytochrome c reductase complex > component QCR7 (3); Cellular respiration > oxidative phosphorylation > cytochrome c reductase complex > component QCR8 (1); Cellular respiration > oxidative phosphorylation > cytochrome c reductase complex > component QCR9 (1); Cellular respiration > oxidative phosphorylation > cytochrome c reductase complex > component QCR10 (1)
